A KEGG organism pathway
Organism: Pseudomonas kurunegalensis (Prokaryotes > Bacteria > other Gammaproteobacteria > Pseudomonas)
Projected from a reference pathway through KEGG orthologs, so not all of it need apply to this organism.

Genes
* rnc (QQ992_22625): ribonuclease III [K03685; EC 3.1.26.3]
* orn (QQ992_25455): oligoribonuclease [K13288; EC 3.1.-.-]
* QQ992_14115: PA4780 family RIO1-like protein kinase [K07178; EC 2.7.11.1]

The pathway described above: Ribosome biogenesis in eukaryotes - Pseudomonas kurunegalensis
KEGG pathway pkk03008
Class: Genetic Information Processing > Translation

Ribosomes are the cellular factories responsible for making proteins. In eukaryotes, ribosome biogenesis involves the production and correct assembly of four rRNAs and about 80 ribosomal proteins. It requires hundreds of factors not present in the mature particle. In the absence of these proteins, ribosome biogenesis is stalled and cell growth is terminated even under optimal growth conditions. The primary pre-rRNA transcript is assembled into the 90S pre-ribosome, which contains both 40S and 60S assembly factors. Within this complex, the pre-rRNA is cleaved. pre-60S ribosomes are subjected to several sequential processing steps in the nucleoplasm involving numerous assembly intermediates before it is exported to the cytoplasm and matured into the 60S ribosomal subunit. The pre-40S ribosome is matured to the small ribosomal subunit in the cytoplasm by cleavage.
